Cornified envelope formation - Streptomyces tubercidicus
KEGG pathway stud04382
Organism: Streptomyces tubercidicus (Prokaryotes > Bacteria > Actinomycetota > Streptomyces)
Derived from the reference map by orthology, which does not show that the pathway is active here.
Class: Organismal Systems > Development and regeneration

## Genes
STRTU_007062: protein-arginine deiminase domain-containing protein [K01481; EC 3.5.3.15]
hutH (STRTU_002536): histidine ammonia-lyase [K01745; EC 4.3.1.3]
STRTU_004319: aromatic amino acid ammonia-lyase [K01745; EC 4.3.1.3]
